Glutathione metabolism in Escherichia marmotae
Subsystem of 1499973.35 (emmamglass/ProbioticsAndWomensHealth), a genome-scale metabolic model of Escherichia marmotae. It holds 13 reactions and 19 genes.
The model file names no subsystems; reactions are grouped by the subsystem or pathway that their identifiers have in BiGG, VMH, KEGG or MetaCyc, so a group may be only a fragment of its pathway.
Identifiers like eco:b1136 are KEGG genes, often of other species, which seem to stand in for this genome's matching genes.

reaction | equation | compartment | EC | gene rule | PMID
rxn33806_c: Isocitrate Dehydrogenase (Nadp+) | NADP + Isocitrate → NADPH + CO2 + 2-Oxoglutarate | cytosol | 1.1.1.42 | eco:b1136 | -
rxn11997_c: (5-Glutamyl)-peptide:amino-acid 5-glutamyltransferase | R-S-Glutathione + H2O ⇌ R-S-Cysteinylglycine + L-Glutamate | cytosol | 2.3.2.2 | ema:C1192_15130 | -
rxn27893_c: Gamma-Glutamylcysteine Synthetase | ATP + L-Glutamate + L-Cysteine → gamma-Glutamylcysteine + ADP + Phosphate + H+ | cytosol | 6.3.2.2 | ema:C1192_09815 or ema:C1192_22210 | -
rxn27892_c: Glutathione Synthase | ATP + Glycine + gamma-Glutamylcysteine → ADP + Phosphate + GSH + H+ | cytosol | 6.3.2.3 | ema:C1192_20825 | -
rxn32133_c: Glutathione Reductase (Nadph) | Oxidized glutathione + NADPH + H+ ⇌ 2 GSH + NADP | cytosol | 1.6.4.2, 1.8.1.7 | llm:llmg_2331 or ema:C1192_15410 | -
rxn01403_c: gamma-L-Glutamyl-L-cysteinyl-glycine:spermidine ligase (ADP-forming) | Spermidine + ATP + GSH → Glutathionylspermidine + ADP + Phosphate + H+ | cytosol | 6.3.1.8, 6.3.1.9 | pcol:F1325_03865 or orb:IPMB12_02005 or ema:C1192_20565 | -
rxn01404_c: gamma-L-Glutamyl-L-cysteinyl-glycine:spermidine amidase | H2O + Glutathionylspermidine ⇌ GSH + Spermidine | cytosol | 3.5.1.-, 3.5.1.78 | pcol:F1325_03865 or orb:IPMB12_02005 or ema:C1192_20565 | -
rxn05952_c: Glutathione:L-Amino-Acid 5-Glutamyltransferase | GSH + L-Amino acid ⇌ (5-L-Glutamyl)-L-amino acid + Cys-Gly | cytosol | 2.3.2.2 | ema:C1192_15130 | -
rxn32991_c: L-cysteinylglycine dipeptidase | Cys-Gly + H2O ⇌ L-Cysteine + Glycine | cytosol | 3.4.11.1, 3.4.11.2, 3.4.11.23 | nit:NAL212_2064 or ema:C1192_20130 or seo:STM14_1199 or nii:Nit79A3_1360 or ema:C1192_11325 or ema:C1192_22885 or ema:C1192_07540 | -
rxn31689_c: Cytosol Aminopeptidase | R-S-Cysteinylglycine + H2O ⇌ Glycine + R-S-Alanine | cytosol | 3.4.11.1, 3.4.11.2, 3.4.11.23 | nit:NAL212_2064 or ema:C1192_20130 or seo:STM14_1199 or nii:Nit79A3_1360 or ema:C1192_11325 or ema:C1192_22885 or ema:C1192_07540 | -
rxn33431_c: Glutathione Gamma-Glutamylaminopeptidase | H2O + GSH ⇌ L-Glutamate + Cys-Gly | cytosol | 2.3.2.2, 3.4.19.13 | ema:C1192_15130 | -
rxn33349_c: GLUTATHIONE PEROXIDASE 6 | H2O2 + 2 GSH → 2 H2O + Oxidized glutathione | cytosol | 1.11.1.9 | esz:FEM44_23490 | -
rxn12049_c: S-adenosylmethioninamine:cadaverine 3-aminopropyltransferase | S-Adenosylmethioninamine + Cadaverine ⇌ Aminopropylcadaverine + H+ + 5-Methylthioadenosine | cytosol | 2.5.1.16 | ema:C1192_12355 | -